Pathway: Biotin metabolism - Pasteurella aerogenes
KEGG pathway paet00780
Organism: Pasteurella aerogenes (Prokaryotes > Bacteria > other Gammaproteobacteria > unclassified Pasteurellaceae)
Derived from the reference map by orthology, which does not show that the pathway is active here.
Class: Metabolism > Metabolism of cofactors and vitamins

Biotin (vitamin H or vitamin B7) is the essential cofactor of biotin-dependent carboxylases, such as pyruvate carboxylase and acetyl-CoA carboxylase. Mammals cannot synthesize biotin, while in bacteria, fungi, and plants it is synthesized from pimelate thioester through different pathways. In E. coli and many organisms, pimelate thioester is derived from malonyl-ACP. The pathway starts with the methylation to malonyl-ACP methyl ester, followed by the fatty acid chain elongation cycle to form pimeloyl-ACP methyl ester, which is then demethylated to form pimeloyl-ACP. Pimeloyl-ACP is converted to biotin through the final four steps in the biotin bicyclic ring assembly, which are conserved among biotin-producing organisms. In B. subtilis, biotin is derived from pimeloyl-ACP formed by oxidative cleavage of long-chain acyl-ACPs. Some bacteria synthesize biotin from pimeloyl-CoA derived from pimelate. Biotin is covalently attached to biotin-dependent carboxylase by biotin protein ligase, also known as holocarboxylase synthase in mammals, to form an active holocarboxylase. After degradation of the biotinylated carboxylase into biocytin, it is further degraded by biotinidase to release free biotin, which is recycled in holocarboxylase synthesis. Biotin is catabolized by beta-oxidation of the valeric acid side chain or oxidation of sulfur in the heterocyclic ring.

Pimeloyl-ACP biosynthesis, BioC-BioH pathway, malonyl-ACP => pimeloyl-ACP (module M00572, complete in this genome):
(1) Malonyl-[acyl-carrier protein] => Malonyl-[acp] methyl ester. S-Adenosyl-L-methionine + Malonyl-[acyl-carrier protein] <=> S-Adenosyl-L-homocysteine + Malonyl-[acp] methyl ester (R09543, EC 2.1.1.197). Catalysed by malonyl-CoA O-methyltransferase: bioC_2 (NCTC13378_00227).
(2) Malonyl-[acp] methyl ester => 3-Ketoglutaryl-[acp] methyl ester. Malonyl-[acp] methyl ester + Malonyl-[acyl-carrier protein] <=> 3-Ketoglutaryl-[acp] methyl ester + CO2 + Acyl-carrier protein (R10115, EC 2.3.1.41). Catalysed by 3-oxoacyl-[acyl-carrier-protein] synthase I: fabB (NCTC13378_00440).
(3) 3-Ketoglutaryl-[acp] methyl ester => 3-Hydroxyglutaryl-[acp] methyl ester. 3-Ketoglutaryl-[acp] methyl ester + NADPH + H+ <=> 3-Hydroxyglutaryl-[acp] methyl ester + NADP+ (R10116, EC 1.1.1.100). Catalysed by 3-oxoacyl-[acyl-carrier protein] reductase: fabG (NCTC13378_00234).
(4) 3-Hydroxyglutaryl-[acp] methyl ester => Enoylglutaryl-[acp] methyl ester. 3-Hydroxyglutaryl-[acp] methyl ester <=> Enoylglutaryl-[acp] methyl ester + H2O (R10117, EC 4.2.1.59). Catalysed by 3-hydroxyacyl-[acyl-carrier-protein] dehydratase: fabZ (NCTC13378_00345).
(5) Enoylglutaryl-[acp] methyl ester => Glutaryl-[acp] methyl ester. Enoylglutaryl-[acp] methyl ester + NADPH + H+ <=> Glutaryl-[acp] methyl ester + NADP+ (R10118, EC 1.3.1.10). Catalysed by enoyl-[acyl-carrier protein] reductase I: fabI (NCTC13378_01280).
(6) Glutaryl-[acp] methyl ester => 3-Ketopimeloyl-[acp] methyl ester. Glutaryl-[acp] methyl ester + Malonyl-[acyl-carrier protein] <=> 3-Ketopimeloyl-[acp] methyl ester + CO2 + Acyl-carrier protein (R10119, EC 2.3.1.41). Catalysed by 3-oxoacyl-[acyl-carrier-protein] synthase I: fabB.
(7) 3-Ketopimeloyl-[acp] methyl ester => 3-Hydroxypimeloyl-[acp] methyl ester. 3-Ketopimeloyl-[acp] methyl ester + NADPH + H+ <=> 3-Hydroxypimeloyl-[acp] methyl ester + NADP+ (R10120, EC 1.1.1.100). Catalysed by 3-oxoacyl-[acyl-carrier protein] reductase: fabG.
(8) 3-Hydroxypimeloyl-[acp] methyl ester => Enoylpimeloyl-[acp] methyl ester. 3-Hydroxypimeloyl-[acp] methyl ester <=> Enoylpimeloyl-[acp] methyl ester + H2O (R10121, EC 4.2.1.59). Catalysed by 3-hydroxyacyl-[acyl-carrier-protein] dehydratase: fabZ.
(9) Enoylpimeloyl-[acp] methyl ester => Pimeloyl-[acyl-carrier protein] methyl ester. Enoylpimeloyl-[acp] methyl ester + NADPH + H+ <=> Pimeloyl-[acyl-carrier protein] methyl ester + NADP+ (R10122, EC 1.3.1.10). Catalysed by enoyl-[acyl-carrier protein] reductase I: fabI.
(10) Pimeloyl-[acyl-carrier protein] methyl ester => Pimeloyl-[acyl-carrier protein]. Pimeloyl-[acyl-carrier protein] methyl ester + H2O <=> Pimeloyl-[acyl-carrier protein] + Methanol (R09725, EC 3.1.1.85). Catalysed by pimeloyl-[acyl-carrier protein] methyl ester esterase: NCTC13378_00226.

Biotin biosynthesis, pimeloyl-ACP/CoA => biotin (module M00123, complete in this genome):
(1) Pimeloyl-[acyl-carrier protein] => 8-Amino-7-oxononanoate. Pimeloyl-[acyl-carrier protein] + L-Alanine <=> 8-Amino-7-oxononanoate + Acyl-carrier protein + CO2 (R10124, EC 2.3.1.47). Catalysed by 8-amino-7-oxononanoate synthase: bioF (NCTC13378_00225).
(2) New starting compound: Pimeloyl-CoA => 8-Amino-7-oxononanoate. Pimeloyl-CoA + L-Alanine <=> 8-Amino-7-oxononanoate + CoA + CO2 (R03210, EC 2.3.1.47). Catalysed by 8-amino-7-oxononanoate synthase: bioF.
(3) 8-Amino-7-oxononanoate => 7,8-Diaminononanoate. S-Adenosyl-L-methionine + 8-Amino-7-oxononanoate <=> S-Adenosyl-4-methylthio-2-oxobutanoate + 7,8-Diaminononanoate (R03231, EC 2.6.1.62). Catalysed by adenosylmethionine---8-amino-7-oxononanoate aminotransferase: bioA (NCTC13378_00224).
(4) 7,8-Diaminononanoate => Dethiobiotin. ATP + 7,8-Diaminononanoate + CO2 <=> ADP + Orthophosphate + Dethiobiotin (R03182, EC 6.3.3.3). Catalysed by dethiobiotin synthetase: bioD2 (NCTC13378_00228), bioD1 (NCTC13378_00724).
(5) Dethiobiotin => Biotin. Dethiobiotin + Sulfur donor + 2 S-Adenosyl-L-methionine + 2 e- + 2 H+ <=> Biotin + 2 L-Methionine + 2 5'-Deoxyadenosine (R01078, EC 2.8.1.6). Catalysed by biotin synthase: bioB (NCTC13378_01166).

Further reactions:
* 8-Amino-7-(carboxyamino)nonanoate => Dethiobiotin. 8-Amino-7-(carboxyamino)nonanoate + ATP <=> Dethiobiotin + ADP + Orthophosphate (R12934, EC 6.3.3.3). Catalysed by dethiobiotin synthetase: bioD2, bioD1.
* Biotin => Biotinyl-5'-AMP. ATP + Biotin <=> Diphosphate + Biotinyl-5'-AMP (R01074, EC 6.3.4.15). Catalysed by BirA family transcriptional regulator, biotin operon repressor / biotin---[acetyl-CoA-carboxylase] ligase: birA (NCTC13378_00886).
* Biotinyl-5'-AMP => Holo-[carboxylase]. Biotinyl-5'-AMP + Apo-[carboxylase] <=> AMP + Holo-[carboxylase] (R05145, EC 6.3.4.15). Catalysed by BirA family transcriptional regulator, biotin operon repressor / biotin---[acetyl-CoA-carboxylase] ligase: birA.

Modules complete in this genome:
* Biotin biosynthesis, pimeloyl-ACP/CoA => biotin (M00123)
* Pimeloyl-ACP biosynthesis, BioC-BioH pathway, malonyl-ACP => pimeloyl-ACP (M00572)
